Calvin cycle in Emiliania huxleyi CCMP1516

Class: Carbohydrate biosynthesis. Proteins placed by automatic annotation (unreviewed entries).

Member: phosphoribulokinase (EC 2.7.1.19). Genes: EMIHUDRAFT_432636 (A0A0D3IU44)
  D-ribulose 5-phosphate + ATP = D-ribulose 1,5-bisphosphate + ADP + H(+) [RHEA:19365]
